Gut microbiome atlas model msp_0769: Porphyrin and chlorophyll metabolism
Organism: Agathobaculum butyriciproducens (metagenomic species pangenome msp_0769)
35 reactions.
The model file names no subsystems; reactions are grouped by the subsystem or pathway that their identifiers have in BiGG, VMH, KEGG or MetaCyc, so a group may be only a fragment of its pathway.

- 2 5-Aminolevulinate -> 2 H2O + H+ + Porphobilinogen in the cytosol. 5-Aminolevulinate hydro-lyase(adding 5-aminolevulinate and (EC 4.2.1.24), no gene assigned.
- H2O + 4 Porphobilinogen -> 4 NH3 + Hydroxymethylbilane in the cytosol. Porphobilinogen ammonia-lyase (polymerizing) (EC 2.5.1.61, 4.3.1.8), no gene assigned.
- Hydroxymethylbilane <-> H2O + UroporphyrinogenIII in the cytosol. Hydroxymethylbilane hydro-lyase(cyclizing) (EC 4.2.1.75), no gene assigned.
- 5-Aminolevulinate <-> L-Glutamate1-semialdehyde in the cytosol. (S)-4-Amino-5-oxopentanoate 4,5-aminomutase (EC 5.4.3.8), no gene assigned.
- NADPH + H+ + L-Glutamyl-tRNA-Glu <-> NADP + L-Glutamate1-semialdehyde + tRNA-Glu in the cytosol. L-glutamate-semialdehyde: NADP+ (EC 1.2.1.70), no gene assigned.
- ATP + L-Glutamate + H+ + tRNA-Glu -> PPi + AMP + L-Glutamyl-tRNA-Glu in the cytosol. L-Glutamate:tRNA(Glu) ligase (AMP-forming) (EC 6.1.1.17, 6.1.1.24), no gene assigned.
- Nicotinate ribonucleotide + Dimethylbenzimidazole <-> H+ + Niacin + alpha-Ribazole 5'-phosphate in the cytosol. Nicotinate-nucleotide:dimethylbenzimidazole (EC 2.4.2.21), no gene assigned.
- H2O + alpha-Ribazole 5'-phosphate -> Phosphate + H+ + alpha-Ribazole in the cytosol. alpha-ribazole 5-phosphate phosphatase (EC 3.1.3.73), no gene assigned.
- alpha-Ribazole + Adenosylcobinamide-GDP <-> GMP + Calomide in the cytosol. Adenosylcobalamin 5'-phosphate synthase (EC 2.7.8.26), no gene assigned.
- ATP + Cbl <-> Calomide + Triphosphate in the cytosol. cob(I)alamin adenosyltransferase (EC 2.5.1.17), no gene assigned.
- Triphosphate + Adenosyl cobyrinate diamide -> ATP + Cob(I)yrinate diamide in the cytosol. ATP:cob(I)yrinic acid-a,c-diamide Cobeta-adenosyltransferase (EC 2.5.1.17), no gene assigned.
- Triphosphate + Adenosyl cobinamide -> ATP + Cobinamide in the cytosol. ATP:cobinamide Cobeta-adenosyltransferase (EC 2.5.1.17), no gene assigned.
- 4 H2O + 4 ATP + 4 L-Glutamine + Adenosyl cobyrinate diamide <-> 4 ADP + 4 Phosphate + 4 L-Glutamate + 4 H+ + Adenosylcobyric acid in the cytosol. adenosylcobyric acid synthase (glutamine-hydrolysing) (EC 6.3.5.10), no gene assigned.
- 2 H2O + 2 ATP + 2 L-Glutamine + Hydrogenobyrinate <-> 2 ADP + 2 Phosphate + 2 L-Glutamate + 2 H+ + Hydrogenobyrinate diamide in the cytosol. rxn06887 (EC 6.3.5.9), no gene assigned.
- 2 H2O + 2 ATP + 2 L-Glutamine + Cobyrinate <-> 2 ADP + 2 Phosphate + 2 L-Glutamate + 2 H+ + Cob(II)yrinate diamide in the cytosol. rxn06979 (EC 6.3.1.-), no gene assigned.
- H2O + ATP + Co2+ + Hydrogenobyrinate diamide <-> ADP + Phosphate + 2 H+ + Cob(II)yrinate diamide in the cytosol. cobaltochelatase (EC 6.6.1.2), no gene assigned.
- ATP + (R)-1-Aminopropan-2-yl phosphate + Adenosylcobyric acid <-> ADP + Phosphate + 2 H+ + Adenosyl cobinamide phosphate in the cytosol. adenosylcobyric acid:(R)-1-aminopropan-2-yl phosphate ligase (EC 6.3.1.10), no gene assigned.
- ADP + H+ + Adenosyl cobinamide phosphate -> ATP + Adenosyl cobinamide in the cytosol. Adenosyl cobinamide kinase (EC 2.7.1.156), no gene assigned.
- ADP + Phosphate + H+ + Adenosyl cobinamide -> ATP + 1-Aminopropan-2-ol + Adenosylcobyric acid in the cytosol. adenosylcobyric acid:(R)-1-aminopropan-2-ol ligase (ADP-forming) (EC 6.3.1.10), no gene assigned.
- GTP + H+ + Adenosyl cobinamide phosphate <-> PPi + Adenosylcobinamide-GDP in the cytosol. Adenosyl cobinamide phosphate guanyltransferase (EC 2.7.7.62), no gene assigned.
- GDP + H+ + Adenosyl cobinamide phosphate -> GTP + Adenosyl cobinamide in the cytosol. rxn04413 (EC 2.7.1.156), no gene assigned.
- Cobalt-precorrin 2 -> 2 H+ + Co2+ + Sirohydrochlorin in the cytosol. sirohydrochlorin cobalt-lyase (EC 4.99.1.3), no gene assigned.
- Cobalt-precorrin 8 <-> Cobyrinate in the cytosol. precorrin-8X methylmutase (EC 5.4.1.2), no gene assigned.
- H+ + L-Threonine phosphate -> CO2 + (R)-1-Aminopropan-2-yl phosphate in the cytosol. L-threonine-O-3-phosphate carboxy-lyase (EC 4.1.1.81), no gene assigned.
- S-Adenosyl-L-methionine + H+ + Precorrin 2 <-> S-Adenosyl-homocysteine + Precorrin 3A in the cytosol. S-Adenosyl-L-methionine:precorrin-4 C20-methyltransferase (EC 2.1.1.130), no gene assigned.
- 2 S-Adenosyl-L-methionine + Precorrin 6B <-> CO2 + 2 S-Adenosyl-homocysteine + 2 H+ + Precorrin 8 in the cytosol. S-Adenosyl-L-methionine:1-precorrin-6Y C5,15-methyltransferase (EC 2.1.1.132), no gene assigned.
- S-Adenosyl-L-methionine + Precorrin 3B <-> S-Adenosyl-homocysteine + 2 H+ + Precorrin 4 in the cytosol. S-Adenosyl-L-methionine:precorrin-3B C17-methyltransferase (EC 2.1.1.131), no gene assigned.
- S-Adenosyl-L-methionine + Precorrin 4 <-> S-Adenosyl-homocysteine + H+ + Precorrin 5 in the cytosol. S-adenosyl-L-methionine:precorrin-4 C11 methyltransferase (EC 2.1.1.133), no gene assigned.
- S-Adenosyl-L-methionine + Cobalt-precorrin 3 <-> S-Adenosyl-homocysteine + H+ + Cobalt-precorrin 4 in the cytosol. precorrin-3B C17-methyltransferase (EC 2.1.1.131), no gene assigned.
- S-Adenosyl-L-methionine + Cobalt-precorrin 4 <-> S-Adenosyl-homocysteine + Cobalt-precorrin 5 in the cytosol. cobalt-precorrin-4 methyltransferase (EC 2.1.1.133), no gene assigned.
- S-Adenosyl-homocysteine + H+ + Cobalt-precorrin 6 -> S-Adenosyl-L-methionine + Cobalt-precorrin 5B in the cytosol. rxn07587 (EC 2.1.1.195), no gene assigned.
- 2 S-Adenosyl-L-methionine + CoproporphyrinogenIII <-> 2 CO2 + 2 L-Methionine + ProtoporphyrinogenIX + 2 5'-Deoxyadenosine in the cytosol. coproporphyrinogen-III:S-adenosyl-L-methionine (EC 1.3.99.22), no gene assigned.
- S-Adenosyl-L-methionine + Cobalt-precorrin 2 <-> S-Adenosyl-homocysteine + Cobalt-factor III in the cytosol. S-adenosyl-L-methionine:cobalt-factor-II C20-methyltransferase (EC 2.1.1.151), no gene assigned.
- H+ + Acetaldehyde + Cobalt-precorrin 5B -> H2O + Cobalt-precorrin 5 in the cytosol. rxn07586 (EC 3.7.1.12), no gene assigned.
- H+ + Precorrin 8 <-> Hydrogenobyrinate in the cytosol. Precorrin 8X 11,12-methylmutase (EC 5.4.1.2), no gene assigned.